Thiamine diphosphate biosynthesis in Halorubrum tebenquichense DSM 14210

Class: Cofactor biosynthesis. Proteins placed by automatic annotation (unreviewed entries).

Sub-pathway: 4-methyl-5-(2-phosphoethyl)-thiazole from 5-(2-hydroxyethyl)-4-methylthiazole
Step 1 of 1: hydroxyethylthiazole kinase (EC 2.7.1.50). Genes: thiM (C472_00651, M0E1Z1)
  5-(2-hydroxyethyl)-4-methylthiazole + ATP = 4-methyl-5-(2-phosphooxyethyl)-thiazole + ADP + H(+) [RHEA:24212]

Sub-pathway: thiamine phosphate from 4-amino-2-methyl-5-diphosphomethylpyrimidine and 4-methyl-5-(2-phosphoethyl)-thiazole
Step 1 of 1: thiamine phosphate synthase (EC 2.5.1.3). Genes: thiE (C472_00646, M0E629)
  2-[(2R,5Z)-2-carboxy-4-methylthiazol-5(2H)-ylidene]ethyl phosphate + 4-amino-2-methyl-5-(diphosphooxymethyl)pyrimidine + 2 H(+) = thiamine phosphate + CO2 + diphosphate [RHEA:47844]
  4-methyl-5-(2-phosphooxyethyl)-thiazole + 4-amino-2-methyl-5-(diphosphooxymethyl)pyrimidine + H(+) = thiamine phosphate + diphosphate [RHEA:22328]
  2-(2-carboxy-4-methylthiazol-5-yl)ethyl phosphate + 4-amino-2-methyl-5-(diphosphooxymethyl)pyrimidine + 2 H(+) = thiamine phosphate + CO2 + diphosphate [RHEA:47848]

Sub-pathway: thiamine diphosphate from thiamine phosphate
Step 1 of 1: thiamine-phosphate kinase (EC 2.7.4.16). Genes: thiL (C472_01227, M0DZX8)
  thiamine phosphate + ATP = thiamine diphosphate + ADP [RHEA:15913]

Not placed at a step:
Member: phosphomethylpyrimidine synthase (EC 4.1.99.17). Genes: thiC (C472_12156, M0DJD6)
  5-amino-1-(5-phospho-beta-D-ribosyl)imidazole + S-adenosyl-L-methionine = 4-amino-2-methyl-5-(phosphooxymethyl)pyrimidine + CO + 5'-deoxyadenosine + formate + L-methionine + 3 H(+) [RHEA:24840]
Member: sulfide-dependent adenosine diphosphate thiazole synthase (EC 2.4.2.59). Genes: thi4 (C472_10909, M0DKD9)
  hydrogen sulfide + glycine + NAD(+) = ADP-5-ethyl-4-methylthiazole-2-carboxylate + nicotinamide + 3 H2O + H(+) [RHEA:55704]
